Organism: Solanum lycopersicum
Source: MapMan bin assignment (PLAZA 5.0)

Genes assigned to this bin (1):
- Solyc04g005190.2

MapMan bin: Coenzyme metabolism > phylloquinone biosynthesis > multifunctional phylloquinone biosynthesis protein (PHYLLO)
Identifier: 7.14.3
Parent bin: Coenzyme metabolism > phylloquinone biosynthesis
